One subsystem of EMBL GEMs Oceanibaculum pacificum MCCC 1A02656, a genome-scale metabolic model of Oceanibaculum pacificum MCCC 1A02656: 3 reactions and 2 genes.
The model file names no subsystems; reactions are grouped by the subsystem or pathway that their identifiers have in BiGG, VMH, KEGG or MetaCyc, so a group may be only a fragment of its pathway.

1. HPA permease
   H+ [periplasm] + 3 Hydroxyphenylacetic acid [periplasm] => H+ [cytosol] + 3 Hydroxyphenylacetic acid [cytosol]
   Genes: WP_067554312.1

2. HPA monooxygenase, EC 1.14.14.9
   H+ + NADH + O2 + 3 Hydroxyphenylacetic acid => H2O + NAD+ + 3-4-Dihydroxyphenylacetate  (cytosol)

3. Phenylacetic acid transport via outer membrane porin
   Phenylacetic acid [extracellular space] <=> Phenylacetic acid [periplasm]
   Genes: WP_067554630.1

Subsystem: Aromatic Acid Breakdown